Path2Models BMID000000141731: Carbon fixation in photosynthetic organisms
Organism: Plasmodium berghei (strain Anka)
17 reactions and 22 genes.
The model assigns no subsystems; reactions are grouped by the KEGG pathway of their KEGG reaction, so a group may be only a fragment of its pathway. Arrows are two-way because the pipeline did not curate directions.

1. D-fructose-1,6-bisphosphate D-glyceraldehyde-3-phosphate-lyase (glycerone-phosphate-forming) (MNXR2184_i), EC 4.1.2.13
   D-fructofuranose 1,6-bisphosphate(4-) <=> D-glyceraldehyde 3-phosphate + glycerone phosphate  (intracellular)
   Genes: PB000757_02_0 or MetaCyc_PB000757_02_0_MONOMER
   KEGG R01068, R01070

2. D-glyceraldehyde-3-phosphate:NAD+ oxidoreductase (phosphorylating) (MNXR2549_i), EC 1.2.1.12, 1.2.1.13, 1.2.1.59
   H(+) + NADH(2-) + 3-phosphonato-D-glyceroyl phosphate(4-) <=> D-glyceraldehyde 3-phosphate + NAD(+) + phosphate  (intracellular)
   Genes: PB000084_03_0 or MetaCyc_PB000084_03_0_MONOMER
   KEGG R01061

3. D-glyceraldehyde-3-phosphate aldose-ketose-isomerase (MNXR5115_i), EC 5.3.1.1
   glycerone phosphate <=> D-glyceraldehyde 3-phosphate  (intracellular)
   Genes: PB000928_01_0 or PB001162_00_0 or PB300820_00_0 or MetaCyc_PB300820_00_0_MONOMER or MetaCyc_PB001162_00_0_MONOMER
   KEGG R01015

4. Sedoheptulose-7-phosphate:D-glyceraldehyde-3-phosphate glycolaldehyde transferase (MNXR56324_i), EC 2.2.1.1
   sedoheptulose 7-phosphate(2-) + D-glyceraldehyde 3-phosphate <=> D-xylulose 5-phosphate(2-) + D-ribose 5-phosphate  (intracellular)
   Genes: PB001252_02_0 or MetaCyc_PB001252_02_0_MONOMER
   KEGG R01641

5. D-ribose-5-phosphate aldose-ketose-isomerase (MNXR55894_i), EC 5.3.1.20, 5.3.1.6
   D-ribulose 5-phosphate(2-) <=> D-ribose 5-phosphate  (intracellular)
   Genes: PB000209_00_0 or MetaCyc_PB000209_00_0_MONOMER
   KEGG R01056

6. D-Ribulose-5-phosphate 3-epimerase (MNXR4653_i), EC 5.1.3.1
   D-xylulose 5-phosphate(2-) <=> D-ribulose 5-phosphate(2-)  (intracellular)
   Genes: PB300916_00_0 or MetaCyc_PB300916_00_0_MONOMER
   KEGG R01529

7. D-Fructose 6-phosphate:D-glyceraldehyde-3-phosphate glycolaldehyde transferase (MNXR35646_i), EC 2.2.1.1
   D-xylulose 5-phosphate(2-) + D-erythrose 4-phosphate(2-) <=> D-glyceraldehyde 3-phosphate + beta-D-fructofuranose 6-phosphate(2-)  (intracellular)
   Genes: PB001252_02_0 or MetaCyc_PB001252_02_0_MONOMER
   KEGG R01067, R01830

8. D-glyceraldehyde-3-phosphate:NADP+ oxidoreductase (phosphorylating) (MNXR2550_i), EC 1.2.1.13, 1.2.1.59
   H(+) + 3-phosphonato-D-glyceroyl phosphate(4-) + NADPH <=> NADP(+) + D-glyceraldehyde 3-phosphate + phosphate  (intracellular)
   Genes: PB000084_03_0 or MetaCyc_PB000084_03_0_MONOMER
   KEGG R01063

9. D-Xylulose 5-phosphate D-glyceraldehyde-3-phosphate-lyase (adding phosphate; acetyl-phosphate-forming) (MNXR5894_i), EC 4.1.2.22, 4.1.2.9
   H2O + acetyl phosphate(2-) + D-glyceraldehyde 3-phosphate <=> D-xylulose 5-phosphate(2-) + phosphate  (intracellular)
   KEGG R01621

10. D-Fructose-1,6-bisphosphate 1-phosphohydrolase (MNXR39683_i), EC 3.1.3.11
   H2O + D-fructofuranose 1,6-bisphosphate(4-) <=> beta-D-fructofuranose 6-phosphate(2-) + phosphate  (intracellular)
   Genes: PB000520_00_0
   KEGG R00762, R04780

11. D-fructose-6-phosphate D-erythrose-4-phosphate-lyase (adding phosphate; acetyl-phosphate-forming) (MNXR37112_i), EC 4.1.2.22, 4.1.2.9
   H2O + D-erythrose 4-phosphate(2-) + acetyl phosphate(2-) <=> beta-D-fructofuranose 6-phosphate(2-) + phosphate  (intracellular)
   KEGG R00761

12. (S)-malate:NAD+ oxidoreductase (MNXR3464_i), EC 1.1.1.299, 1.1.1.37, 1.1.1.38
   H(+) + NADH(2-) + oxaloacetate <=> NAD(+) + (S)-malate  (intracellular)
   Genes: MetaCyc_PB000185_00_0_MONOMER
   KEGG R00342

13. Sedoheptulose 1,7-bisphosphate D-glyceraldehyde-3-phosphate-lyase (MNXR2186_i), EC 4.1.2.-, 4.1.2.13
   D-erythrose 4-phosphate(2-) + glycerone phosphate <=> sedoheptulose 1,7-bisphosphate(4-)  (intracellular)
   Genes: PB000757_02_0
   KEGG R01829

14. ATP:3-phospho-D-glycerate 1-phosphotransferase (MNXR4189_i), EC 2.7.2.3
   3-phosphonato-D-glyceroyl phosphate(4-) + ADP <=> 3-phospho-D-glycerate + ATP  (intracellular)
   Genes: PB000318_00_0 or MetaCyc_PB000318_00_0_MONOMER
   KEGG R01512

15. ATP:oxaloacetate carboxy-lyase (transphosphorylating;phosphoenolpyruvate-forming) (MNXR4383_i), EC 4.1.1.49
   CO(2) + ADP + phosphoenolpyruvate <=> ATP + oxaloacetate  (intracellular)
   Genes: PB001070_00_0 or PB000844_03_0
   KEGG R00341

16. phosphate:oxaloacetate carboxy-lyase (adding phosphate;phosphoenolpyruvate-forming) (MNXR4381_i), EC 4.1.1.31
   H(+) + oxaloacetate + phosphate <=> CO(2) + H2O + phosphoenolpyruvate  (intracellular)
   Genes: PB000844_03_0 or PB001070_00_0
   KEGG R00345

17. L-Aspartate:2-oxoglutarate aminotransferase (MNXR32641_i), EC 2.6.1.1
   oxaloacetate + L-glutamate <=> 2-oxoglutarate + L-aspartate(1-)  (intracellular)
   Genes: MetaCyc_PB000902_01_0_MONOMER
   KEGG R00355

Genes: PB000757_02_0, MetaCyc_PB000757_02_0_MONOMER, PB000084_03_0, MetaCyc_PB000084_03_0_MONOMER, PB000928_01_0, PB001162_00_0, PB300820_00_0, MetaCyc_PB300820_00_0_MONOMER, MetaCyc_PB001162_00_0_MONOMER, PB000318_00_0, MetaCyc_PB000318_00_0_MONOMER, PB001070_00_0, PB000844_03_0, PB001252_02_0, MetaCyc_PB001252_02_0_MONOMER, PB000209_00_0, MetaCyc_PB000209_00_0_MONOMER, PB300916_00_0, MetaCyc_PB300916_00_0_MONOMER, PB000520_00_0, MetaCyc_PB000902_01_0_MONOMER, MetaCyc_PB000185_00_0_MONOMER